Peptidyl-diphthamide biosynthesis in Anopheles stephensi

Class: Protein modification. Proteins placed by automatic annotation (unreviewed entries).

Member: diphthine--ammonia ligase (EC 6.3.1.14). Genes: ASTEI10755 (A0A182YQL9)
  diphthine-[translation elongation factor 2] + NH4(+) + ATP = diphthamide-[translation elongation factor 2] + AMP + diphosphate + H(+) [RHEA:19753]
Member: 2-(3-amino-3-carboxypropyl)histidine synthase (EC 2.5.1.108). Genes: ASTEI03864 (A0A182Y5X8)
  L-histidyl-[translation elongation factor 2] + S-adenosyl-L-methionine = 2-[(3S)-amino-3-carboxypropyl]-L-histidyl-[translation elongation factor 2] + S-methyl-5'-thioadenosine + H(+) [RHEA:36783]
Member: diphthine methyl ester synthase (EC 2.1.1.314). Genes: ASTEI04940 (A0A182Y904)
  2-[(3S)-amino-3-carboxypropyl]-L-histidyl-[translation elongation factor 2] + 4 S-adenosyl-L-methionine = diphthine methyl ester-[translation elongation factor 2] + 4 S-adenosyl-L-homocysteine + 3 H(+) [RHEA:42652]
Other members. Genes: ASTEI03503 (A0A182Y4W7)
